A KEGG organism pathway
Organism: Pipistrellus kuhlii (Kuhl's pipistrelle) (Eukaryotes > Animals > Mammals > Chiroptera)
Derived from the reference map by orthology, which does not show that the pathway is active here.

## Interactions and regulation (reference wiring, genes placed by orthology)
Key: -> activation, -| inhibition, => induced expression, =| repressed expression, --- binding, -+- dissociation, ..> indirect effect, -/- lost interaction, ... state change.
118712587 [OLFR] -> GNAL group (GNAL, GNB1, GNG7, GNG13)
GNAL group -> ADCY3
ADCY3 -> 3',5'-Cyclic AMP
3',5'-Cyclic AMP -> CNGA2/CNGA4/CNGB1
Calcium cation -> ANO2
Calcium cation -> NCALD (binding/association)
NCALD -> GUCY2D/118713730 [GUCY2D_E]
GUCY2D/118713730 [GUCY2D_E] -> 3',5'-Cyclic GMP
3',5'-Cyclic GMP -> PRKG1/PRKG2; CNGA3
GRK2/GRK3 -| 118712587 [OLFR] (phosphorylation)
3',5'-Cyclic AMP -> PRKACB/PRKACA
PRKACB/PRKACA -| 118712587 [OLFR] (phosphorylation)
ARRB1/ARRB2 -| 118712587 [OLFR] (phosphorylation)
RGS2 -| ADCY3
3',5'-Cyclic GMP -> PDE2A
Calcium cation -> CALM3 group (CALM3, CALM1, CALM2, CALML4, CALML5, 118718374 [CALM], 118731877 [CALM]) (binding/association)
CALM3 group -| CNGA2/CNGA4/CNGB1
CALM3 group -> CAMK2A group (CAMK2A, CAMK2B, CAMK2G, CAMK2D); PDE1A/PDE1C/PDE1B
CAMK2A group -| ADCY3 (phosphorylation)

## Genes
GRK2 (118706968): beta-adrenergic receptor kinase 1 [K00910; EC 2.7.11.15]
GRK3 (118725511): beta-adrenergic receptor kinase 2 isoform X1 [K00910; EC 2.7.11.15]
CALM3 (118706794): calmodulin-3 [K02183]
CALM1 (118713873): calmodulin-1 isoform X1 [K02183]
CALM2 (118717332): calmodulin-2 [K02183]
118718374: calmodulin-1-like [K02183]
CALML4 (118719006): calmodulin-like protein 4 isoform X1 [K02183]
118731877: calmodulin-like protein 3 [K02183]
CALML5 (118731882): calmodulin-like protein 5 [K02183]
118712587: olfactory receptor 52W1 [K04257]
PRKACB (118722881): cAMP-dependent protein kinase catalytic subunit beta isoform X1 [K04345; EC 2.7.11.11]
PRKACA (118731187): cAMP-dependent protein kinase catalytic subunit alpha isoform X1 [K04345; EC 2.7.11.11]
ARRB1 (118712559): beta-arrestin [K04439]
ARRB2 (118727007): beta-arrestin [K04439]
CAMK2A (118711092): calcium\/calmodulin-dependent protein kinase type II subunit alpha isoform X1 [K04515; EC 2.7.11.17]
CAMK2B (118717988): calcium\/calmodulin-dependent protein kinase type II subunit beta isoform X1 [K04515; EC 2.7.11.17]
CAMK2G (118718859): calcium\/calmodulin-dependent protein kinase type II subunit gamma isoform X1 [K04515; EC 2.7.11.17]
CAMK2D (118725898): calcium\/calmodulin-dependent protein kinase type II subunit delta isoform X1 [K04515; EC 2.7.11.17]
GNB1 (118732025): guanine nucleotide-binding protein G(I)/G(S)/G(T) subunit beta-1 [K04536]
GNG7 (118731325): guanine nucleotide-binding protein G(I)/G(S)/G(O) subunit gamma-7 [K04543]
GNG13 (118731532): guanine nucleotide-binding protein G(I)/G(S)/G(O) subunit gamma-13 [K04547]
GNAL (118707514): guanine nucleotide-binding protein G(olf) subunit alpha [K04633]
CNGA2 (118705014): cyclic nucleotide gated channel alpha 2 [K04949]
CNGA3 (118727991): cyclic nucleotide gated channel alpha 3 [K04950]
CNGA4 (118712585): cyclic nucleotide gated channel alpha 4 [K04951]
CNGB1 (118720886): cyclic nucleotide-gated cation channel beta-1 [K04952]
SLC8A2 (118706781): sodium/calcium exchanger 2 [K05849]
SLC8A3 (118716083): sodium/calcium exchanger 3 isoform X1 [K05849]
SLC8A1 (118717279): sodium/calcium exchanger 1 isoform X1 [K05849]
PRKG1 (118719245): cGMP-dependent protein kinase 1 isoform X1 [K07376; EC 2.7.11.12]
ADCY3 (118717241): adenylate cyclase type 3 isoform X1 [K08043; EC 4.6.1.1]
118713730: guanylate cyclase D-like [K12321; EC 4.6.1.2]
GUCY2D (118727033): retinal guanylyl cyclase 1 [K12321; EC 4.6.1.2]
SLC24A4 (118704235): solute carrier family 24 (sodium/potassium/calcium exchanger), member 4 [K13752]
PDE1A (118709682): calcium/calmodulin-dependent 3',5'-cyclic nucleotide phosphodiesterase 1A isoform X1 [K13755; EC 3.1.4.17]
PDE1C (118727824): calcium/calmodulin-dependent 3',5'-cyclic nucleotide phosphodiesterase 1C isoform X1 [K13755; EC 3.1.4.17]
PDE1B (118729383): calcium/calmodulin-dependent 3',5'-cyclic nucleotide phosphodiesterase 1B isoform X1 [K13755; EC 3.1.4.17]
RGS2 (118727711): regulator of G-protein signaling 2 [K18154]
PDE2A (118712766): cGMP-dependent 3',5'-cyclic phosphodiesterase isoform X1 [K18283; EC 3.1.4.17]
PRKG2 (118704664): cGMP-dependent protein kinase 2 isoform X1 [K19477; EC 2.7.11.12]
ANO2 (118728822): anoctamin-2 [K19497]
NCALD (118718164): neurocalcin delta [K19695]

The pathway described above: Olfactory transduction - Pipistrellus kuhlii (Kuhl's pipistrelle)
KEGG pathway pkl04740
Class: Organismal Systems > Sensory system
